A KEGG organism pathway
Organism: Phyllobacterium pellucidum (Prokaryotes > Bacteria > Alphaproteobacteria > Phyllobacterium)
Derived from the reference map by orthology, which does not show that the pathway is active here.
Only part of this genome's gene assignments is listed here.

## Reactions
* Glycerol => sn-Glycerol 3-phosphate. ATP + Glycerol <=> ADP + sn-Glycerol 3-phosphate (R00847, EC 2.7.1.30). Catalysed by glycerol kinase: glpK (LLE51_004080).
* D-Glyceraldehyde <=> D-Glycerate. D-Glyceraldehyde + NAD+ + H2O <=> D-Glycerate + NADH + H+ (R01752, EC 1.2.1.3). Catalysed by aldehyde dehydrogenase (NAD+): LLE51_006170.
* Acyl-[acyl-carrier protein] => Acyl phosphate. Acyl-[acyl-carrier protein] + Orthophosphate <=> Acyl phosphate + Acyl-carrier protein (R12240, EC 2.3.1.274). Catalysed by phosphate acyltransferase: plsX (LLE51_009270).

Name of this pathway: Glycerolipid metabolism - Phyllobacterium pellucidum
KEGG pathway pped00561
Class: Metabolism > Lipid metabolism
